293424.21 (emmamglass/bacterialvaginosis_interactions): Pantothenate and CoA biosynthesis
Organism: uncultured Gardnerella sp.
10 reactions and 7 genes.
The model file names no subsystems; reactions are grouped by the subsystem or pathway that their identifiers have in BiGG, VMH, KEGG or MetaCyc, so a group may be only a fragment of its pathway.
The model names genes by KEGG entries, such as lor:AYI71_02780. These are probably homologs, not this organism's own genes.

1. CoA:apo-[acyl-carrier-protein] pantetheinephosphotransferase (rxn06023_c), EC 2.7.8.-, 2.7.8.7
   apo-ACP + CoA ⇌ ACP + Adenosine 3-5-bisphosphate  (cytosol)
   Genes: lor:AYI71_02780

2. ATP:pantothenate 4'-phosphotransferase (rxn02128_c), EC 2.7.1.33, 2.7.1.34
   Pantetheine + ATP ⇌ Phosphopantetheine + ADP + H+  (cytosol)
   Genes: lrr:N134_08915

3. Pantetheine-Phosphate Adenylyltransferase (rxn32643_c), EC 2.7.7.3
   Phosphopantetheine + ATP → Dephospho-CoA + PPi  (cytosol)
   Genes: lre:Lreu_0641

4. Dephospho-Coa Kinase (rxn33067_c), EC 2.7.1.24
   ATP + Dephospho-CoA → ADP + CoA + H+  (cytosol)
   Genes: lrt:LRI_0724

5. ATP:pantothenate 4'-phosphotransferase (rxn03047_c), EC 2.7.1.33
   N-Pantothenoylcysteine + ATP ⇌ ADP + H+ + (R)-4'-Phosphopantothenoyl-L-cysteine  (cytosol)
   Genes: lrr:N134_08915

6. N-[(R)-4'-Phosphopantothenoyl]-L-cysteine carboxy-lyase (rxn02341_c), EC 4.1.1.36
   (R)-4'-Phosphopantothenoyl-L-cysteine + H+ → CO2 + Phosphopantetheine  (cytosol)
   Genes: lrt:LRI_0798

7. (R)-Pantoate:NADP+ 2-oxidoreductase (rxn37906_c), EC 1.1.1.169
   Pantoate + NADP ⇌ 2-Dehydropantoate + NADPH + H+  (cytosol)
   Genes: lru:HMPREF0538_21452 or sdz:Asd1617_00381

8. (R)-pantetheine amidohydrolase (rxn02130_c), EC 3.5.1.92
   H2O + Pantetheine ⇌ PAN + Cysteamine  (cytosol)

9. ATP:pantothenate 4'-phosphotransferase (rxn12510_c), EC 2.7.1.33
   PAN + ATP ⇌ ADP + H+ + 4-phosphopantothenate  (cytosol)
   Genes: lrr:N134_08915

10. (R)-4'-Phosphopantothenate:L-Cysteine Ligase (rxn09177_c), EC 6.3.2.5
   4-phosphopantothenate + CTP + L-Cysteine → PPi + CMP + 2 H+ + (R)-4'-Phosphopantothenoyl-L-cysteine  (cytosol)
   Genes: lrt:LRI_0798